# Nicotinate and nicotinamide metabolism - Streptomyces coralus
KEGG pathway scoa00760
Organism: Streptomyces coralus (Prokaryotes > Bacteria > Actinomycetota > Streptomyces)
Derived from the reference map by orthology, which does not show that the pathway is active here.
Class: Metabolism > Metabolism of cofactors and vitamins

## NAD biosynthesis, aspartate => quinolinate => NAD (module M00115, complete in this genome)
1) L-Aspartate => Iminoaspartate. L-Aspartate + Oxygen <=> Iminoaspartate + Hydrogen peroxide (R00481, EC 1.4.3.16). Catalysed by L-aspartate oxidase: QU709_18080.
2) Iminoaspartate => Quinolinate. Quinolinate + 2 H2O + Orthophosphate <=> Iminoaspartate + Glycerone phosphate (R04292, EC 2.5.1.72). Catalysed by quinolinate synthase: nadA (QU709_31965).
3) Quinolinate => Nicotinate D-ribonucleotide. Nicotinate D-ribonucleotide + Diphosphate + CO2 <=> Quinolinate + 5-Phospho-alpha-D-ribose 1-diphosphate (R03348, EC 2.4.2.19). Catalysed by nicotinate-nucleotide pyrophosphorylase (carboxylating): nadC (QU709_18075).
4) Nicotinate D-ribonucleotide <=> Deamino-NAD+. ATP + Nicotinate D-ribonucleotide <=> Diphosphate + Deamino-NAD+ (R03005, EC 2.7.7.18). Catalysed by nicotinate-nucleotide adenylyltransferase: nadD (QU709_28490).
5) Deamino-NAD+ => NAD+. ATP + Deamino-NAD+ + L-Glutamine + H2O <=> AMP + Diphosphate + NAD+ + L-Glutamate (R00257, EC 6.3.5.1). Catalysed by NAD+ synthase (glutamine-hydrolysing): QU709_31530.

## Nicotine degradation, pyridine pathway, nicotine => 2,6-dihydroxypyridine/succinate semialdehyde (module M00810, partly present)
1) Nicotine => (S)-6-Hydroxynicotine. Nicotine + Acceptor + H2O <=> (S)-6-Hydroxynicotine + Reduced acceptor (R02860, EC 1.5.99.4). Catalysed by nicotine dehydrogenase subunit A: QU709_39110; nicotine dehydrogenase subunit B: QU709_39115; nicotine dehydrogenase subunit C: QU709_39120.
2) (S)-6-Hydroxynicotine => 5-(6-Hydroxypyridin-3-yl)-1-methyl-3,4-dihydro-2H-pyrrol-1-ium. (S)-6-Hydroxynicotine + Oxygen <=> 5-(6-Hydroxypyridin-3-yl)-1-methyl-3,4-dihydro-2H-pyrrol-1-ium + Hydrogen peroxide (R13642). Catalysed by (S)-6-hydroxynicotine oxidase: QU709_39145.
3) New starting compound: (R)-Nicotine => (R)-6-Hydroxynicotine. (R)-Nicotine + Acceptor + H2O <=> (R)-6-Hydroxynicotine + Reduced acceptor (R07946, EC 1.5.99.4). Catalysed by nicotine dehydrogenase subunit A: QU709_39110; nicotine dehydrogenase subunit B: QU709_39115; nicotine dehydrogenase subunit C: QU709_39120.
4) (R)-6-Hydroxynicotine => 5-(6-Hydroxypyridin-3-yl)-1-methyl-3,4-dihydro-2H-pyrrol-1-ium. Reaction R13644. No gene is listed for this step.
5) 5-(6-Hydroxypyridin-3-yl)-1-methyl-3,4-dihydro-2H-pyrrol-1-ium => 6-Hydroxypseudooxynicotine. 5-(6-Hydroxypyridin-3-yl)-1-methyl-3,4-dihydro-2H-pyrrol-1-ium + H2O <=> 6-Hydroxypseudooxynicotine (R13643). Non-enzymatic.
6) 6-Hydroxypseudooxynicotine => 2,6-Dihydroxypseudooxynicotine. 6-Hydroxypseudooxynicotine + Acceptor + H2O <=> 2,6-Dihydroxypseudooxynicotine + Reduced acceptor (R07514, EC 1.5.99.14). Catalysed by 6-hydroxypseudooxynicotine dehydrogenase subunit alpha: QU709_39080; 6-hydroxypseudooxynicotine dehydrogenase subunit gamma: QU709_39160.
7) 2,6-Dihydroxypseudooxynicotine => 2,6-Dihydroxypyridine + 4-Methylaminobutyrate. 2,6-Dihydroxypseudooxynicotine + H2O <=> 2,6-Dihydroxypyridine + 4-Methylaminobutyrate (R07515, EC 3.7.1.19). Catalysed by 2,6-dihydroxypseudooxynicotine hydrolase: QU709_39165.
8) 4-Methylaminobutyrate => Succinate semialdehyde. Reaction R10101. No gene is listed for this step.

## Further reactions
Maleic acid <=> Fumarate (R01087, EC 5.2.1.1). Catalysed by maleate isomerase: QU709_09985, QU709_26935.
2,6-Dihydroxypyridine => 2,3,6-Trihydroxypyridine. 2,6-Dihydroxypyridine + Oxygen + NADH + H+ <=> 2,3,6-Trihydroxypyridine + NAD+ + H2O (R04130, EC 1.14.13.10). Catalysed by 2,6-dihydroxypyridine 3-monooxygenase: QU709_39100.
Succinate semialdehyde => Succinate. Succinate semialdehyde + NAD+ + H2O <=> Succinate + NADH + H+ (R00713, EC 1.2.1.16). Catalysed by succinate-semialdehyde dehydrogenase / glutarate-semialdehyde dehydrogenase: QU709_16070, QU709_37885, QU709_41380, QU709_45400.
Succinate semialdehyde => Succinate. Succinate semialdehyde + NADP+ + H2O <=> Succinate + NADPH + H+ (R00714, EC 1.2.1.16, 1.2.1.79). Catalysed by succinate-semialdehyde dehydrogenase / glutarate-semialdehyde dehydrogenase: QU709_16070, QU709_37885, QU709_41380, QU709_45400.
Nicotinate D-ribonucleotide <=> Nicotinate. Nicotinate D-ribonucleotide + Diphosphate + ADP + Orthophosphate <=> Nicotinate + 5-Phospho-alpha-D-ribose 1-diphosphate + ATP + H2O + H+ (R01724, EC 6.3.4.21). Catalysed by nicotinate phosphoribosyltransferase: QU709_26470.
Nicotinate D-ribonucleotide => Nicotinate D-ribonucleoside. Nicotinate D-ribonucleotide + H2O <=> Nicotinate D-ribonucleoside + Orthophosphate (R03346, EC 3.1.3.5). Catalysed by 5'-nucleotidase: QU709_22695; 5'-nucleotidase: QU709_26785.
Nicotinate D-ribonucleoside <=> Nicotinate. Nicotinate D-ribonucleoside + Orthophosphate <=> Nicotinate + alpha-D-Ribose 1-phosphate + H+ (R02295, EC 2.4.2.1). Catalysed by purine-nucleoside phosphorylase: QU709_15165; purine-nucleoside phosphorylase: deoD (QU709_02375).
Deamino-NAD+ => Nicotinate D-ribonucleotide. Deamino-NAD+ + H2O <=> AMP + Nicotinate D-ribonucleotide (R03004, EC 3.6.1.22). Catalysed by NAD+ diphosphatase: nudC (QU709_13625).
Nicotinamide => Nicotinate. Nicotinamide + H2O <=> Nicotinate + Ammonia (R01268, EC 3.5.1.19). Catalysed by nicotinamidase/pyrazinamidase: QU709_26465.
NAD+ => Nicotinamide D-ribonucleotide. NAD+ + H2O <=> AMP + Nicotinamide D-ribonucleotide (R00103, EC 3.6.1.22). Catalysed by NAD+ diphosphatase: nudC.
Nicotinamide D-ribonucleotide <=> NAD+. ATP + Nicotinamide D-ribonucleotide <=> Diphosphate + NAD+ (R00137, EC 2.7.7.18). Catalysed by nicotinate-nucleotide adenylyltransferase: nadD.
NAD+ => NADP+. ATP + NAD+ <=> ADP + NADP+ (R00104, EC 2.7.1.23). Catalysed by NAD+ kinase: QU709_34370.
NAD+ <=> NADP+. NADPH + NAD+ <=> NADP+ + NADH (R00112, EC 1.6.1.1). Catalysed by NAD(P) transhydrogenase: sthA (QU709_00135).
NAD+ => Nicotinamide. NAD+ + Histone N6-acetyl-L-lysine + H2O <=> Nicotinamide + Histone-L-lysine + O-Acetyl-ADP-ribose + H+ (R10633, EC 2.3.1.286). Catalysed by NAD-dependent protein deacetylase/lipoamidase: QU709_07230.
NAD+ => Nicotinamide. NAD+ + Protein N6-acetyl-L-lysine + H2O <=> Nicotinamide + Protein lysine + O-Acetyl-ADP-ribose + H+ (R10634, EC 2.3.1.286). Catalysed by NAD-dependent protein deacetylase/lipoamidase: QU709_07230.
Nicotinamide D-ribonucleotide => Nicotinate D-ribonucleotide. Nicotinamide D-ribonucleotide + H2O <=> Nicotinate D-ribonucleotide + Ammonia (R02322, EC 3.5.1.42). Catalysed by nicotinamide-nucleotide amidase: QU709_10590.
Nicotinamide D-ribonucleotide => Nicotinamide-beta-riboside. Nicotinamide D-ribonucleotide + H2O <=> Nicotinamide-beta-riboside + Orthophosphate (R02323, EC 3.1.3.5). Catalysed by 5'-nucleotidase: QU709_22695; 5'-nucleotidase: QU709_26785.
Nicotinamide-beta-riboside <=> Nicotinamide. Nicotinamide-beta-riboside + Orthophosphate <=> Nicotinamide + alpha-D-Ribose 1-phosphate (R02294, EC 2.4.2.1). Catalysed by purine-nucleoside phosphorylase: QU709_15165; purine-nucleoside phosphorylase: deoD.

## Modules complete in this genome
NAD biosynthesis, aspartate => quinolinate => NAD (M00115)
